A KEGG organism pathway
Organism: Streptomyces auratus (Prokaryotes > Bacteria > Actinomycetota > Streptomyces)
Genes are placed on KEGG's reference pathway by orthology. The organism may not use every step.

Reaction sequence 1:
1. Sulfate <=> Adenylyl sulfate. ATP + Sulfate <=> Diphosphate + Adenylyl sulfate (R00529, EC 2.7.7.4). Catalysed by sulfate adenylyltransferase subunit 1: SU9_027740; sulfate adenylyltransferase subunit 2: cysD (SU9_027745).
2. Adenylyl sulfate => 3'-Phosphoadenylyl sulfate. ATP + Adenylyl sulfate <=> ADP + 3'-Phosphoadenylyl sulfate (R00509, EC 2.7.1.25). Catalysed by adenylylsulfate kinase: cysC (SU9_027750), SU9_033070.
3. 3'-Phosphoadenylyl sulfate => Sulfite. Thioredoxin + 3'-Phosphoadenylyl sulfate <=> Thioredoxin disulfide + Sulfite + Adenosine 3',5'-bisphosphate (R02021, EC 1.8.4.8). Catalysed by phosphoadenosine phosphosulfate reductase: SU9_027755.
4. Sulfite <=> Hydrogen sulfide. Hydrogen sulfide + 3 NADP+ + 3 H2O <=> Sulfite + 3 NADPH + 3 H+ (R00858, EC 1.8.1.2). Catalysed by sulfite reductase (NADPH) flavoprotein alpha-component: SU9_003995. Alternatively: Hydrogen sulfide + 6 Oxidized ferredoxin + 3 H2O <=> Sulfite + 6 Reduced ferredoxin + 6 H+ (R00859, EC 1.8.7.1). Catalysed by sulfite reductase (ferredoxin): SU9_027760.

Further reactions:
- O-Succinyl-L-homoserine + Hydrogen sulfide => Succinate + L-Homocysteine. O-Succinyl-L-homoserine + Hydrogen sulfide <=> L-Homocysteine + Succinate (R01288, EC 2.5.1.48). Catalysed by cystathionine gamma-synthase: SU9_002740, SU9_022040.
- Hydrogen sulfide => Polysulfide. n Hydrogen sulfide + n Quinone <=> Polysulfide + n Hydroquinone (R10152, EC 1.8.5.4). Catalysed by sulfide:quinone oxidoreductase: SU9_013860.
- Thiosulfate => Sulfite. Thiosulfate + Cyanide ion <=> Sulfite + Thiocyanate (R01931, EC 2.8.1.1). Catalysed by thiosulfate/3-mercaptopyruvate sulfurtransferase: SU9_019755, SU9_026290.
- Taurine => Sulfite. Taurine + 2-Oxoglutarate + Oxygen <=> Sulfite + Aminoacetaldehyde + Succinate + CO2 (R05320, EC 1.14.11.17). Catalysed by taurine dioxygenase: SU9_010360.
- Alkanesulfonate => Sulfite. Alkanesulfonate + Reduced FMN + Oxygen <=> Aldehyde + FMN + Sulfite + H2O (R07210, EC 1.14.14.5). Catalysed by FMN reductase: ssuE (SU9_031495); alkanesulfonate monooxygenase: SU9_031485.
- Dimethyl sulfone => Methanesulfonic acid. Dimethyl sulfone + 2 Reduced FMN + 2 Oxygen <=> Methanesulfonic acid + Formaldehyde + 2 FMN + 2 H2O (R10203, EC 1.14.14.35). Catalysed by dimethylsulfone monooxygenase: sfnG (SU9_031505).
- Methanesulfonic acid => Sulfite. Methanesulfonic acid + Reduced FMN + Oxygen <=> FMN + Sulfite + H2O + Formaldehyde (R10206, EC 1.14.14.34, 1.14.14.5). Catalysed by FMN reductase: ssuE; alkanesulfonate monooxygenase: SU9_031485.

Other genes on the map:
- SU9_002505: ABC transporter substrate-binding protein [K15553]
- SU9_027730: aliphatic sulfonate ABC transporter substrate-binding protein [K15553]
- SU9_032110: ABC transporter substrate-binding protein [K15553]
- SU9_002510: ABC transporter permease [K15554]
- SU9_027720: ABC transporter permease [K15554]
- SU9_032105: ABC transporter permease [K15554]
- SU9_002515: ABC transporter ATP-binding protein [K15555; EC 7.6.2.14]
- SU9_027725: ABC transporter ATP-binding protein [K15555; EC 7.6.2.14]
- SU9_032100: ABC transporter ATP-binding protein [K15555; EC 7.6.2.14]

The pathway described above: Sulfur metabolism - Streptomyces auratus
KEGG pathway sauh00920
Class: Metabolism > Energy metabolism

Modules complete in this genome:
- Assimilatory sulfate reduction, sulfate => H2S (M00176)
